4-aminobutanoate degradation in Colletotrichum shisoi

Class: Amino-acid degradation. Proteins placed by automatic annotation (unreviewed entries).

Member: succinate-semialdehyde dehydrogenase (NAD(+)) (EC 1.2.1.24); succinate-semialdehyde dehydrogenase [NAD(P)(+)] (EC 1.2.1.16); succinate-semialdehyde dehydrogenase (NADP(+)) (EC 1.2.1.79). Genes: CSHISOI_11355 (A0A5Q4BBK2), DavD (CSHISOI_01340, A0A5Q4C510)
  succinate semialdehyde + NAD(+) + H2O = succinate + NADH + 2 H(+) [RHEA:13217]
  succinate semialdehyde + NADP(+) + H2O = succinate + NADPH + 2 H(+) [RHEA:13213]
